A KEGG organism pathway
Organism: Sporomusa paucivorans (Prokaryotes > Bacteria > other Bacillota > Sporomusa)
Projected from a reference pathway through KEGG orthologs, so not all of it need apply to this organism.
Only part of this genome's gene assignments is listed here.

Reactions:
* Acetyl-CoA <=> Acetyl phosphate. Acetyl-CoA + Orthophosphate <=> CoA + Acetyl phosphate (R00230, EC 2.3.1.8). Catalysed by putative phosphotransacetylase: pduL_1 (SPX_10700), pduL_2 (SPX_20880).

The pathway described above: Carbon fixation pathways in prokaryotes - Sporomusa paucivorans
KEGG pathway spax00720
Class: Metabolism > Energy metabolism
